Guanine degradation in Microbacterium pygmaeum

Class: Purine metabolism. Proteins placed by automatic annotation (unreviewed entries).

Other members. Genes: SAMN04489810_0022 (A0A1G7TDY7)
